Gluconeogenesis in Siminovitchia acidinfaciens

Class: Carbohydrate biosynthesis. Proteins placed by automatic annotation (unreviewed entries).

Member: glucose-6-phosphate isomerase (EC 5.3.1.9). Genes: pgi (D4T97_010800, A0A429XZC3), pgi (D4T97_011225, A0A429XZL7), pgi (D4T97_011035, A0A429Y043), pgi (D4T97_006920, A0A429Y4X4)
  alpha-D-glucose 6-phosphate = beta-D-fructose 6-phosphate [RHEA:11816]
Member: triose-phosphate isomerase (EC 5.3.1.1). Genes: tpiA (D4T97_003690, A0A429Y7W5)
  D-glyceraldehyde 3-phosphate = dihydroxyacetone phosphate [RHEA:18585]
Member: phosphoenolpyruvate carboxykinase (ATP) (EC 4.1.1.49). Genes: pckA (D4T97_006835, A0A429Y4Z2)
  oxaloacetate + ATP = phosphoenolpyruvate + ADP + CO2 [RHEA:18617]
